EMBL GEMs Herbidospora mongoliensis NBRC 105882: Anaplerotic Reactions
Organism: Herbidospora mongoliensis NBRC 105882
8 reactions and 9 genes.
The model file names no subsystems; reactions are grouped by the subsystem or pathway that their identifiers have in BiGG, VMH, KEGG or MetaCyc, so a group may be only a fragment of its pathway.

1. Isocitrate lyase (ICL), EC 4.1.3.1
   Isocitrate -> Glyoxylate + Succinate  (cytosol)
   Genes: WP_083958036.1

2. Malate synthase (MALS), EC 2.3.3.9
   Acetyl-CoA + Glyoxylate + H2O -> CoA + H+ + L-Malate  (cytosol)
   Genes: WP_066365237.1

3. Malic enzyme (NAD) (ME1), EC 1.1.1.39
   L-Malate + NAD+ -> CO2 + NADH + Pyruvate  (cytosol)
   Genes: WP_066362690.1 or WP_083958808.1

4. Malic enzyme (NADP) (ME2), EC 1.1.1.40
   L-Malate + NADP+ -> CO2 + NADPH + Pyruvate  (cytosol)
   Genes: WP_066362690.1 or WP_066373338.1

5. Inorganic diphosphatase (PPA), EC 3.6.1.1
   H2O + Diphosphate -> H+ + 2 Phosphate  (cytosol)
   Genes: WP_066366329.1 or WP_066370023.1

6. Inorganic triphosphatase (PPA2), EC 3.6.1.25
   H2O + Inorganic triphosphate -> H+ + Phosphate + Diphosphate  (cytosol)
   Genes: WP_066370023.1

7. Phosphoenolpyruvate carboxylase (PPC), EC 4.1.1.31
   CO2 + H2O + Phosphoenolpyruvate -> H+ + Oxaloacetate + Phosphate  (cytosol)
   Genes: WP_066369372.1

8. Phosphoenolpyruvate carboxykinase (PPCK), EC 4.1.1.49
   ATP + Oxaloacetate -> ADP + CO2 + Phosphoenolpyruvate  (cytosol)
   Genes: WP_083958780.1

Genes: WP_083958036.1, WP_066365237.1, WP_066362690.1, WP_083958808.1, WP_066373338.1, WP_066366329.1, WP_066370023.1, WP_066369372.1, WP_083958780.1